One subsystem of EMBL GEMs Lactobacillus rennini DSM 20253, a genome-scale metabolic model of Lactobacillus rennini DSM 20253: 3 reactions and 4 genes.
The model file names no subsystems; reactions are grouped by the subsystem or pathway that their identifiers have in BiGG, VMH, KEGG or MetaCyc, so a group may be only a fragment of its pathway.

1. 2-oxoisovalerate dehydrogenase (acylating; 4-methyl-2-oxopentaoate), EC 1.2.1.25
   4-Methyl-2-oxopentanoate + Coenzyme A + Nicotinamide adenine dinucleotide => CO2 + Nicotinamide adenine dinucleotide - reduced + Isovaleryl-CoA  (cytosol)
   Genes: WP_057872956.1 and WP_057872957.1 and WP_057872958.1 and WP_057872959.1

2. 2-oxoisovalerate dehydrogenase (acylating; 3-methyl-2-oxobutanoate), EC 1.2.1.25
   3-Methyl-2-oxobutanoate + Coenzyme A + Nicotinamide adenine dinucleotide => CO2 + Nicotinamide adenine dinucleotide - reduced + Isobutyryl-CoA  (cytosol)
   Genes: WP_057872956.1 and WP_057872957.1 and WP_057872958.1 and WP_057872959.1

3. 2-oxoisovalerate dehydrogenase (acylating; 3-methyl-2-oxopentanoate), EC 1.2.1.25
   (S)-3-Methyl-2-oxopentanoate + Coenzyme A + Nicotinamide adenine dinucleotide => CO2 + Nicotinamide adenine dinucleotide - reduced + 2-Methylbutanoyl-CoA  (cytosol)
   Genes: WP_057872956.1 and WP_057872957.1 and WP_057872958.1 and WP_057872959.1

Subsystem: Valine, leucine and isoleucine degradation